Folate Metabolism in Spirosoma endophyticum DSM 26130
Subsystem of EMBL GEMs Spirosoma endophyticum DSM 26130, a genome-scale metabolic model of Spirosoma endophyticum DSM 26130. It holds 9 reactions and 8 genes.
The model file names no subsystems; reactions are grouped by the subsystem or pathway that their identifiers have in BiGG, VMH, KEGG or MetaCyc, so a group may be only a fragment of its pathway.

1. Alkaline phosphatase  Dihydroneopterin, EC 3.1.3.1
   2-Amino-4-hydroxy-6-(erythro-1,2,3-trihydroxypropyl)dihydropteridine triphosphate + 3 H2O → Dihydroneopterin + 2 H+ + 3 Phosphate  (cytosol)
   Genes: WP_093829159.1

2. Dihydrofolate reductase
   7,8-Dihydrofolate + NADP+ ⇌ NADPH + Folate  (cytosol)
   Genes: WP_093829643.1

3. Glycolaldehyde dehydrogenase, EC 1.2.1.21
   Glycolaldehyde + H2O + NAD+ → Glycolate + 2 H+ + NADH  (cytosol)
   Genes: WP_093822744.1

4. 2-amino-4-hydroxy-6-hydroxymethyldihydropteridine diphosphokinase
   ATP + 2 Amino 4 hydroxy 6 hydroxymethyl 7 8 dihydropteridine → AMP + H+ + 2 Amino 4 hydroxy 6 hydroxymethyl 7 8 dihydropteridine diphosphate  (cytosol)
   Genes: WP_093826760.1

5. Dihydropteroate synthase, EC 2.5.1.15
   4-Aminobenzoate + 2 Amino 4 hydroxy 6 hydroxymethyl 7 8 dihydropteridine diphosphate → Dihydropteroate + Diphosphate  (cytosol)
   Genes: WP_093822938.1

6. Methylenetetrahydrofolate dehydrogenase (NADP), EC 1.5.1.5
   5,10-Methylenetetrahydrofolate + NADP+ ⇌ 5,10-Methenyltetrahydrofolate + NADPH  (cytosol)
   Genes: WP_093824995.1

7. Methenyltetrahydrofolate cyclohydrolase, EC 3.5.4.9
   H2O + 5,10-Methenyltetrahydrofolate ⇌ 10-Formyltetrahydrofolate + H+  (cytosol)
   Genes: WP_093824995.1

8. Tetrahydrofolate aminomethyltransferase, EC 2.1.2.10
   H2O + 5,10-Methenyltetrahydrofolate → 5-Formyltetrahydrofolate + H+  (cytosol)
   Genes: WP_093828024.1

9. Aminomethyltransferase, EC 2.1.2.10
   5-Formyltetrahydrofolate + H+ → H2O + 5,10-Methenyltetrahydrofolate  (cytosol)
   Genes: WP_093825616.1